Glycine biosynthesis in Variimorphobacter saccharofermentans

Class: Amino-acid biosynthesis. Proteins placed by automatic annotation (unreviewed entries).

Sub-pathway: glycine from L-serine
Step 1 of 1: glycine hydroxymethyltransferase (EC 2.1.2.1). Genes: glyA (H0486_12950, A0A839K538)
  (6R)-5,10-methylene-5,6,7,8-tetrahydrofolate + glycine + H2O = (6S)-5,6,7,8-tetrahydrofolate + L-serine [RHEA:15481]
